Phytohormone action > jasmonic acid
Panicum hallii, MapMan bin assignment (PLAZA 5.0)

Identifier: 11.7
Parent bin: Phytohormone action
Child terms with annotated genes: Phytohormone action > jasmonic acid > biosynthesis (14); Phytohormone action > jasmonic acid > perception and signal transduction (5); Phytohormone action > jasmonic acid > conjugation and degradation (10)

Phytohormone action > jasmonic acid > biosynthesis (14):
- Pahal.1G071900
- Pahal.1G088900
- Pahal.2G230600
- Pahal.4G317200
- Pahal.4G358000
- Pahal.6G229100
- Pahal.6G260300
- Pahal.7G166600
- Pahal.7G250100
- Pahal.9G074300
- Pahal.9G419400
- Pahal.9G547400
- Pahal.9G583000
- Pahal.9G616800

Phytohormone action > jasmonic acid > perception and signal transduction (5):
Pahal.2G445900, Pahal.5G086800, Pahal.3G257800, Pahal.9G521000, Pahal.9G435900

Phytohormone action > jasmonic acid > conjugation and degradation (10):
Pahal.3G027900, Pahal.3G160900, Pahal.3G259000, Pahal.5G083000, Pahal.5G239900, Pahal.5G524900, Pahal.5G525000, Pahal.5G525300, Pahal.8G149800, Pahal.8G200650
